One subsystem of EMBL GEMs Aureimonas altamirensis DSM 21988, a genome-scale metabolic model of Aureimonas altamirensis DSM 21988: 10 reactions and 6 genes.
The model file names no subsystems; reactions are grouped by the subsystem or pathway that their identifiers have in BiGG, VMH, KEGG or MetaCyc, so a group may be only a fragment of its pathway.

- H2O + NAD+ + Propanal -> 2 H+ + NADH + Propionate (n-C3:0) in the cytosol. Aldehyde dehydrogenase  propanal  NAD, encoded by WP_060602206.1.
- H2O + NAD+ + Aminoacetaldehyde -> Glycine + H+ + NADH in the cytosol. Aldehyde dehydrogenase  aminoacetaldehyde  NAD, encoded by WP_060602206.1.
- H2O + NAD+ + Hexanal -> 2 H+ + Hexanoate (n-C6:0) + NADH in the cytosol. Aldehyde dehydrogenase  hexanal  NAD (EC 1.2.1.3, 1.2.1.36, 1.2.1.48), encoded by WP_060602206.1.
- L-Arabinose + H+ + NADPH <-> NADP+ + L Arabinitol in the cytosol. Arabinose reductase (EC 1.1.1.2, 1.1.1.21), encoded by WP_060609160.1.
- H2O + Formamide -> Formate + Ammonium in the cytosol. FORAMD (EC 3.5.1.49), encoded by WP_060602505.1.
- D Galactarate -> H2O + 5 Dehydro 4 deoxy D glucarate in the cytosol. Galactarate dehydratase (EC 4.2.1.42), encoded by WP_060601135.1.
- 5 Dehydro 4 deoxy D glucarate -> Pyruvate + 2 Hydroxy 3 oxopropanoate in the cytosol. 5 dehydro 4 deoxyglucarate aldolase (EC 4.1.2.20), no gene assigned.
- (R)-Glycerate + NAD+ <-> H+ + NADH + 2 Hydroxy 3 oxopropanoate in the cytosol. 2 hydroxy 3 oxopropionate reductase  NAD (EC 1.1.1, 1.1.1.60), encoded by WP_060601852.1.
- ATP + D Gluconate -> 6-Phospho-D-gluconate + ADP + H+ in the cytosol. Gluconokinase (EC 2.7.1.12), no gene assigned.
- H+ + L-tartrate -> CO2 + (R)-Glycerate in the cytosol. Tartrate decarboxylase (EC 4.1.1.73), encoded by WP_060609922.1.

Subsystem: Carbohydrates and related molecules